Organism: Triticum dicoccoides
Source: MapMan bin assignment (PLAZA 5.0)

Genes assigned to this bin (11):
- LOC119266583 (uncharacterized LOC119266583)
- LOC119274221 (translation initiation factor IF-2-like)
- LOC119286250 (uncharacterized LOC119286250)
- LOC119291662 (uncharacterized LOC119291662)
- LOC119295522 (translation initiation factor IF-2-like)
- LOC119357764 (uncharacterized LOC119357764)
- LOC119360794 (uncharacterized LOC119360794)
- TRIDC5AG045280
- TRIDC5BG049140
- TRIDC7AG034870
- TRIDC7BG026230

MapMan bin: Cytoskeleton organisation > microtubular network > microtubule dynamics > cortical microtubule organisation > regulatory protein (CORD)
Identifier: 20.1.5.4.2
Parent bin: Cytoskeleton organisation > microtubular network > microtubule dynamics > cortical microtubule organisation
